AGORA2 Klebsiella oxytoca ERR2221400: Glyoxylate and dicarboxylate metabolism
Organism: Klebsiella oxytoca ERR2221400
14 reactions and 26 genes.
Reactions are grouped by the subsystem they have in other AGORA2 strains.

- Formate + NAD+ → CO2 + NADH in the cytoplasm. Formate Dehydrogenase (EC 1.2.1.2), encoded by ERR2221400.contigs.RAST.CDS.2604 or ERR2221400.contigs.RAST.CDS.2606 or ERR2221400.contigs.RAST.CDS.2607 or ERR2221400.contigs.RAST.CDS.2605 or ERR2221400.contigs.RAST.CDS.2578 or ERR2221400.contigs.RAST.CDS.1592 or ERR2221400.contigs.RAST.CDS.1591 or ERR2221400.contigs.RAST.CDS.1589 or ERR2221400.contigs.RAST.CDS.1590 or ERR2221400.contigs.RAST.CDS.1593.
- glycolaldehyde + H2O + NAD+ ⇌ glycolate + 2 H+ + NADH in the cytoplasm. Glycolaldehyde dehydrogenase (EC 1.2.1.21), encoded by ERR2221400.contigs.RAST.CDS.2716.
- CoA + H+ + L-malate ⇌ Acetyl-CoA + glyoxylate + H2O in the cytoplasm. Glyoxylate synthase, reversible (EC 2.3.3.9), encoded by ERR2221400.contigs.RAST.CDS.1391.
- 2 glyoxylate + H+ → 2-Hydroxy-3-oxopropanoate + CO2 in the cytoplasm. glyoxalate carboligase (EC 4.1.1.47), encoded by ERR2221400.contigs.RAST.CDS.3452.
- 3-hydroxypyruvate ⇌ 2-Hydroxy-3-oxopropanoate in the cytoplasm. hydroxypyruvate isomerase (EC 5.3.1.22), encoded by ERR2221400.contigs.RAST.CDS.5277 or ERR2221400.contigs.RAST.CDS.3451.
- 2-Hydroxy-3-oxopropanoate + H+ + NADH → D-glycerate + NAD+ in the cytoplasm. tartronate semialdehyde reductase irreversible, encoded by ERR2221400.contigs.RAST.CDS.3450 or ERR2221400.contigs.RAST.CDS.1781 or ERR2221400.contigs.RAST.CDS.845.
- 2-Hydroxy-3-oxopropanoate + H+ + NADPH ⇌ D-glycerate + NADP+ in the cytoplasm. tartronate semialdehyde reductase, NADP (EC 1.1.1.60), encoded by ERR2221400.contigs.RAST.CDS.3450 or ERR2221400.contigs.RAST.CDS.1781 or ERR2221400.contigs.RAST.CDS.845.
- glyoxylate + H2O + NAD+ → 2 H+ + NADH + oxalate(2-) in the cytoplasm. Glyoxylate Oxidase, encoded by ERR2221400.contigs.RAST.CDS.43 or ERR2221400.contigs.RAST.CDS.1420 or ERR2221400.contigs.RAST.CDS.575.
- H+ + (S)-lactaldehyde + NADH ⇌ (S)-propane-1,2-diol + NAD+ in the cytoplasm. lacaldehyde reductase (S-propane-1,2-diol forming) (EC 1.1.1.77), encoded by ERR2221400.contigs.RAST.CDS.1518.
- 2-phosphonatoglycolate(3-) + H2O → glycolate + phosphate in the cytoplasm. Phosphoglycolate Phosphatase (EC 3.1.3.18), encoded by ERR2221400.contigs.RAST.CDS.736.
- H+ + L-tartrate → CO2 + D-glycerate in the cytoplasm. (R,R)-tartrate carboxy-lyase (D-glycerate-forming), irreversible, encoded by ERR2221400.contigs.RAST.CDS.3255 and ERR2221400.contigs.RAST.CDS.3255.
- L-tartrate → H2O + Oxaloacetate in the cytoplasm. L(+)-tartrate dehydratase (EC 4.2.1.32), encoded by ERR2221400.contigs.RAST.CDS.668 or ERR2221400.contigs.RAST.CDS.667.
- NAD+ + L-tartrate ⇌ H+ + NADH + Oxaloglycolate in the cytoplasm. tartrate dehydrogenase (EC 1.1.1.93), encoded by ERR2221400.contigs.RAST.CDS.3255 and ERR2221400.contigs.RAST.CDS.3255.
- NAD+ + meso-Tartrate ⇌ H+ + NADH + Oxaloglycolate in the cytoplasm. meso-Tartaric acid:NAD+ oxidoreductase (EC 1.1.1.93), encoded by ERR2221400.contigs.RAST.CDS.3255 and ERR2221400.contigs.RAST.CDS.3255.

Genes: ERR2221400.contigs.RAST.CDS.2604, ERR2221400.contigs.RAST.CDS.2606, ERR2221400.contigs.RAST.CDS.2607, ERR2221400.contigs.RAST.CDS.2605, ERR2221400.contigs.RAST.CDS.2578, ERR2221400.contigs.RAST.CDS.1592, ERR2221400.contigs.RAST.CDS.1591, ERR2221400.contigs.RAST.CDS.1589, ERR2221400.contigs.RAST.CDS.1590, ERR2221400.contigs.RAST.CDS.1593, ERR2221400.contigs.RAST.CDS.2716, ERR2221400.contigs.RAST.CDS.3452, ERR2221400.contigs.RAST.CDS.43, ERR2221400.contigs.RAST.CDS.1420, ERR2221400.contigs.RAST.CDS.575, ERR2221400.contigs.RAST.CDS.1391, ERR2221400.contigs.RAST.CDS.5277, ERR2221400.contigs.RAST.CDS.3451, ERR2221400.contigs.RAST.CDS.1518, ERR2221400.contigs.RAST.CDS.736, ERR2221400.contigs.RAST.CDS.3255, ERR2221400.contigs.RAST.CDS.668, ERR2221400.contigs.RAST.CDS.667, ERR2221400.contigs.RAST.CDS.3450, ERR2221400.contigs.RAST.CDS.1781, ERR2221400.contigs.RAST.CDS.845